Path2Models BMID000000140267: Purine metabolism
Organism: Korarchaeum cryptofilum (strain OPF8)
57 reactions and 96 genes.
The model assigns no subsystems; reactions are grouped by the KEGG pathway of their KEGG reaction, so a group may be only a fragment of its pathway. Arrows are two-way because the pipeline did not curate directions.

reaction | equation | compartment | EC | gene rule | PMID
MNXR4545_i: ATP:pyruvate 2-O-phosphotransferase | pyruvate + ATP <-> H(+) + ADP + phosphoenolpyruvate | intracellular | 2.7.1.40 | pyk or KCR_RS05460 or MetaCyc_GH12_154_MONOMER | -
MNXR59149_i: GTP:pyruvate 2-O-phosphotransferase | H(+) + pyruvate + GTP <-> H(+) + GDP(2-) + phosphoenolpyruvate | intracellular | 2.7.1.40 | pyk or KCR_RS05460 | -
MNXR55888_i: 2'-Deoxyguanosine 5'-diphosphate:oxidized-thioredoxin 2'-oxidoreductase | thioredoxin + GDP(2-) <-> thioredoxin disulfide + H2O + dGDP | intracellular | 1.17.4.1 | KCR_RS00710 or MetaCyc_GH12_138_MONOMER | -
MNXR55762_i: ATP:dGDP phosphotransferase | H(+) + ATP + dGDP <-> dGTP(3-) + ADP | intracellular | 2.7.4.6 | KCR_RS05460 or pyk or MetaCyc_GH12_1060_MONOMER | -
MNXR4647_i: 2'-Deoxyguanosine 5'-triphosphate:oxydized-thioredoxin 2'-oxidoreductase | thioredoxin + GTP <-> thioredoxin disulfide + H2O + dGTP(3-) | intracellular | 1.17.4.2 | nrdD | -
MNXR14583_i: Deoxyguanosine 5'-triphosphate:DNA deoxynucleotidyltransferase (DNA-directed) | diphosphate(3-) + DNA <-> dGTP(3-) + DNA | intracellular | 2.7.7.7 | KCR_RS06095 or KCR_RS06185 or KCR_RS06440 or KCR_RS07230 or KCR_RS07995 or KCR_RS08010 | -
MNXR3894_i: 2'-Deoxyguanosine 5'-triphosphate diphosphohydrolase | H2O + dGTP(3-) <-> H(+) + diphosphate(3-) + dGMP(2-) | intracellular | 3.5.4.25, 3.6.1.-, 3.6.1.19, 3.6.1.23, 3.6.1.55, 3.6.1.56 | rdgB | -
MNXR3881_i: 2'-Deoxyguanosine 5'-monophosphate phosphohydrolase | H2O + dGMP(2-) <-> 2'-deoxyguanosine + phosphate | intracellular | 3.1.3.2, 3.1.3.31, 3.1.3.5, 3.1.3.6, 3.6.1.11 | surE | -
MNXR1527_i: ATP:deoxyguanosine 5'-phosphotransferase | H(+) + dGMP(2-) + ADP <-> ATP + 2'-deoxyguanosine | intracellular | 2.7.1.113, 2.7.1.74 | surE | -
MNXR485_i: ATP diphosphate-lyase (cyclizing; 3',5'-cyclic-AMP-forming) | ATP <-> diphosphate(3-) + 3',5'-cyclic AMP(1-) | intracellular | 4.6.1.1 | KCR_RS06695 or MetaCyc_GH12_1306_MONOMER | -
MNXR59150_i: ATP:polynucleotide adenylyltransferase | ATP + A 3'-phosphopolynucleotide <-> diphosphate(3-) + A 3'-phosphopolynucleotide | intracellular | 2.7.7.19, 2.7.7.48, 2.7.7.6 | KCR_RS00660 or KCR_RS05240 or KCR_RS06770 or spt4 or KCR_RS06945 or KCR_RS07970 or KCR_RS07975 or KCR_RS07980 or KCR_RS08280 or KCR_RS08340 or KCR_RS05410 | -
MNXR59156_i: GTP:RNA guanylyltransferase (DNA-directed) | A 3'-phosphopolynucleotide + GTP <-> diphosphate(3-) + A 3'-phosphopolynucleotide | intracellular | 2.7.7.48, 2.7.7.6 | KCR_RS00660 or KCR_RS05240 or KCR_RS06770 or spt4 or KCR_RS06945 or KCR_RS07970 or KCR_RS07975 or KCR_RS07980 or KCR_RS08280 or KCR_RS08340 or KCR_RS05410 | -
MNXR14582_i: Deoxyadenosine 5'-triphosphate:DNA deoxynucleotidyltransferase (DNA-directed) | diphosphate(3-) + DNA <-> dATP + DNA | intracellular | 2.7.7.7 | KCR_RS06095 or KCR_RS06185 or KCR_RS06440 or KCR_RS07230 or KCR_RS07995 or KCR_RS08010 | -
MNXR4645_i: 2'-Deoxyadenosine 5'-triphosphate:oxydized-thioredoxin 2'-oxidoreductase | thioredoxin + ATP <-> thioredoxin disulfide + H2O + dATP | intracellular | 1.17.4.2 | nrdD | -
MNXR55765_i: ATP:dADP phosphotransferase | ATP + dADP <-> dATP + ADP | intracellular | 2.7.4.6 | KCR_RS05460 or pyk or MetaCyc_GH12_1060_MONOMER | -
MNXR59224_i: dATP:pyruvate 2-O-phosphotransferase | pyruvate + dATP <-> H(+) + dADP + phosphoenolpyruvate | intracellular | 2.7.1.40 | pyk or KCR_RS05460 | -
MNXR55886_i: 2'-Deoxyadenosine 5'-diphosphate:oxidized-thioredoxin 2'-oxidoreductase | thioredoxin + ADP <-> thioredoxin disulfide + H2O + dADP | intracellular | 1.17.4.1 | KCR_RS00710 or MetaCyc_GH12_138_MONOMER | -
MNXR55198_i: ATP:dAMP phosphotransferase | dADP + ADP <-> ATP + dAMP | intracellular | 2.7.4.11, 2.7.4.3 | KCR_RS08160 | -
MNXR3879_i: 2'-Deoxyadenosine 5'-monophosphate phosphohydrolase | H2O + dAMP <-> 2'-deoxyadenosine + phosphate | intracellular | 3.1.3.5 | surE | -
MNXR1405_i: ATP:deoxyadenosine 5'-phosphotransferase | H(+) + dAMP + ADP <-> ATP + 2'-deoxyadenosine | intracellular | 2.7.1.74, 2.7.1.76 | surE | -
MNXR59293_i: dGTP:pyruvate 2-O-phosphotransferase | pyruvate + dGTP(3-) <-> H(+) + dGDP + phosphoenolpyruvate | intracellular | 2.7.1.40 | pyk or KCR_RS05460 | -
MNXR54984_i: AMP:diphosphate phospho-D-ribosyltransferase | adenine + 5-phosphoribosyl diphosphate <-> diphosphate(3-) + AMP | intracellular | 2.4.2.7, 2.4.2.8 | KCR_RS02035 or KCR_RS02040 or MetaCyc_GH12_398_MONOMER | -
MNXR2788_i: Xanthosine-5'-phosphate:ammonia ligase (AMP-forming) | 2 H(+) + diphosphate(3-) + GMP(3-) + AMP <-> NH4(+) + 5'-xanthylate(2-) + ATP | intracellular | 6.3.4.1, 6.3.5.2 | guaA or MetaCyc_GH12_1134_MONOMER | -
MNXR473_i: Adenine aminohydrolase | H(+) + adenine + H2O <-> NH4(+) + hypoxanthine | intracellular | 3.5.4.2 | ade or MetaCyc_GH12_374_MONOMER | -
MNXR55640_i: IMP:diphosphate phospho-D-ribosyltransferase | hypoxanthine + 5-phosphoribosyl diphosphate <-> diphosphate(3-) + IMP(2-) | intracellular | 2.4.2.8 | MetaCyc_GH12_398_MONOMER | -
MNXR54990_i: IMP:L-aspartate ligase (GDP-forming) | H(+) + IMP(2-) + L-aspartate(1-) + GTP <-> 2 H(+) + GDP(2-) + N(6)-(1,2-dicarboxylatoethyl)-AMP(4-) + phosphate | intracellular | 6.3.4.4 | KCR_RS00825 or MetaCyc_GH12_161_MONOMER | -
MNXR514_i: N6-(1,2-dicarboxyethyl)AMP AMP-lyase (fumarate-forming) | AMP + fumarate(2-) <-> N(6)-(1,2-dicarboxylatoethyl)-AMP(4-) | intracellular | 4.3.2.2 | purB or MetaCyc_GH12_1378_MONOMER | -
MNXR55757_i: ATP:GDP phosphotransferase | H(+) + GTP + ADP <-> ATP + GDP(2-) | intracellular | 2.7.4.6, 2.7.4.8 | KCR_RS05460 or pyk or MetaCyc_GH12_1060_MONOMER | -
MNXR55786_i: GTP phosphohydrolase | H(+) + H2O + GTP <-> H(+) + GDP(2-) + phosphate | intracellular | 3.6.1.15, 3.6.1.3, 3.6.1.5, 3.6.5.-, 3.6.5.1, 3.6.5.2, 3.6.5.3, 3.6.5.4, 3.6.5.5, 3.6.5.6, 3.6.5.n1 | MetaCyc_GH12_1_MONOMER or MetaCyc_GH12_46_MONOMER or MetaCyc_GH12_1413_MONOMER or MetaCyc_GH12_892_MONOMER or MetaCyc_GH12_893_MONOMER or MetaCyc_GH12_895_MONOMER or MetaCyc_GH12_897_MONOMER or MetaCyc_GH12_898_MONOMER | -
MNXR3873_i: Inosine 5'-monophosphate phosphohydrolase | inosine + phosphate <-> IMP(2-) + H2O | intracellular | 3.1.3.1, 3.1.3.31, 3.1.3.5 | surE | -
MNXR3100_i: IMP:NAD+ oxidoreductase | H(+) + NADH(2-) + 5'-xanthylate(2-) <-> IMP(2-) + H2O + NAD(+) | intracellular | 1.1.1.205 | guaB or MetaCyc_GH12_1082_MONOMER | -
MNXR3904_i: Inosine 5'-triphosphate pyrophosphohydrolase | H2O + ITP(3-) <-> H(+) + diphosphate(3-) + IMP(2-) | intracellular | 3.6.1.-, 3.6.1.19, 3.6.1.8 | rdgB | -
MNXR32727_i: Xanthosine-5'-phosphate:L-glutamine amido-ligase (AMP-forming) | H2O + 5'-xanthylate(2-) + ATP + L-glutamine zwitterion <-> 2 H(+) + diphosphate(3-) + GMP(3-) + AMP + L-glutamate | intracellular | 6.3.4.1, 6.3.5.2 | guaA or MetaCyc_GH12_499_MONOMER or MetaCyc_GH12_1134_MONOMER | -
MNXR3882_i: Guanosine 5'-monophosphate phosphohydrolase | guanosine + phosphate <-> GMP(3-) + H2O | intracellular | 3.1.3.1, 3.1.3.2, 3.1.3.25, 3.1.3.31, 3.1.3.5, 3.1.3.6, 3.6.1.11 | surE | -
MNXR3897_i: GTP diphosphohydrolase (diphosphate-forming) | H2O + GTP <-> H(+) + diphosphate(3-) + GMP(3-) | intracellular | 3.5.4.25, 3.6.1.19, 3.6.1.55, 3.6.1.8, 3.6.1.9 | rdgB | -
MNXR55611_i: GMP:diphosphate 5-phospho-alpha-D-ribosyltransferase | guanine + 5-phosphoribosyl diphosphate <-> diphosphate(3-) + GMP(3-) | intracellular | 2.4.2.22, 2.4.2.7, 2.4.2.8 | KCR_RS02035 or KCR_RS02040 | -
MNXR3896_i: XTP pyrophosphohydrolase | H(+) + diphosphate(3-) + 5'-xanthylate(2-) <-> XTP(3-) + H2O | intracellular | 3.6.1.-, 3.6.1.19 | rdgB | -
MNXR55792_i: 2'-Deoxyinosine-5'-triphosphate pyrophosphohydrolase | dITP + H2O <-> H(+) + diphosphate(3-) + dIMP | intracellular | 3.6.1.-, 3.6.1.19 | rdgB | -
MNXR2843_i: GTP diphosphate-lyase (cyclizing; 3',5'-cyclic-GMP-forming) | diphosphate(3-) + 3',5'-cyclic GMP(1-) <-> GTP | intracellular | 4.6.1.1, 4.6.1.2 | KCR_RS06695 | -
MNXR54985_i: 1-(5'-Phosphoribosyl)-5-amino-4-imidazolecarboxamide:pyrophosphate phosphoribosyltransferase | 5-phosphoribosyl diphosphate + 5-amino-4-imidazolecarboxyamide <-> diphosphate(3-) + 5-amino-1-(5-phospho-D-ribosyl)imidazole-4-carboxamide(2-) | intracellular | 2.4.2.7 | KCR_RS02035 or KCR_RS02040 | -
MNXR515_i: 1-(5'-Phosphoribosyl)-5-amino-4-(N-succinocarboxamide)-imidazole AMP-lyase | (2S)-2-[5-amino-1-(5-O-phosphonato-beta-D-ribosyl)imidazole-4-carboxamido]succinate <-> 5-amino-1-(5-phospho-D-ribosyl)imidazole-4-carboxamide(2-) + fumarate(2-) | intracellular | 4.3.2.2 | purB or MetaCyc_GH12_1378_MONOMER | -
MNXR589_i: 5-formaminoimidazole-4-carboxamide-1-beta-D-ribofuranosyl 5'-monophosphate synthetase | ATP + 5-amino-1-(5-phospho-D-ribosyl)imidazole-4-carboxamide(2-) + formate <-> 5-formamido-1-(5-phospho-D-ribosyl)imidazole-4-carboxamide(2-) + ADP + phosphate | intracellular | 6.3.4.- | KCR_RS02060 or KCR_RS02065 or MetaCyc_GH12_403_MONOMER or MetaCyc_GH12_404_MONOMER | -
MNXR588_i: 10-Formyltetrahydrofolate:5'-phosphoribosyl-5-amino-4-imidazolecarboxamide formyltransferase | 10-formyltetrahydrofolate(2-) + 5-amino-1-(5-phospho-D-ribosyl)imidazole-4-carboxamide(2-) <-> 5-formamido-1-(5-phospho-D-ribosyl)imidazole-4-carboxamide(2-) + (6S)-5,6,7,8-tetrahydrofolate | intracellular | 2.1.2.3 | KCR_RS02060 or KCR_RS02065 | -
MNXR4764_i: ATP:sulfate adenylyltransferase | H(+) + ATP + sulfate <-> diphosphate(3-) + adenosine 5'-phosphosulfate | intracellular | 2.7.7.4 | MetaCyc_GH12_1534_MONOMER | -
MNXR1064_i: ATP:carbamate phosphotransferase | 2 H(+) + carbamoyl phosphate(2-) + ADP <-> CO(2) + NH4(+) + ATP | intracellular | 2.7.2.2 | arcC or MetaCyc_GH12_1258_MONOMER | -
MNXR3872_i: Xanthosine 5'-phosphate phosphohydrolase | H2O + 5'-xanthylate(2-) <-> xanthosine + phosphate | intracellular | 3.1.3.5 | surE | -
MNXR55861_i: ATP:D-ribose-5-phosphate diphosphotransferase | H(+) + AMP + 5-phosphoribosyl diphosphate <-> ATP + D-ribose 5-phosphate | intracellular | 2.7.6.1 | prs or MetaCyc_GH12_1217_MONOMER | -
MNXR55844_i: D-Ribose 1,5-phosphomutase | alpha-D-ribose 1-phosphate(2-) <-> D-ribose 5-phosphate | intracellular | 5.4.2.2, 5.4.2.7 | glmM | -
MNXR54983_i: ADP-ribose ribophosphohydrolase | H2O + ADP-D-ribose <-> 2 H(+) + AMP + D-ribose 5-phosphate | intracellular | 3.6.1.-, 3.6.1.13, 3.6.1.21, 3.6.1.53 | KCR_RS01580 | -
MNXR883_i: ATP:ADP phosphatransferase | ATP + ADP <-> ATP + ADP | intracellular | 2.4.2.12, 2.7.4.6, 3.6.4.10 | KCR_RS05460 or pyk | -
MNXR479_i: ATP:AMP phosphotransferase | AMP + ATP <-> 2 ADP | intracellular | 2.7.4.3 | KCR_RS08160 or MetaCyc_GH12_1598_MONOMER | -
MNXR55766_i: ATP:IDP phosphotransferase | H(+) + ATP + IDP <-> ITP(3-) + ADP | intracellular | 2.7.4.6 | KCR_RS05460 | -
MNXR55758_i: ATP:dIDP phosphotransferase | dIDP + ATP <-> dITP + ADP | intracellular | 2.7.4.6 | KCR_RS05460 | -
MNXR892_i: ATP phosphohydrolase | H2O + ATP <-> H(+) + ADP + phosphate | intracellular | 3.6.3.6 | KCR_RS07905 or KCR_RS06705 or KCR_RS06710 or KCR_RS06715 or KCR_RS06720 or KCR_RS06725 or KCR_RS06730 or KCR_RS06735 or KCR_RS06740 or KCR_RS06745 or MetaCyc_GH12_120_MONOMER or MetaCyc_GH12_439_MONOMER or MetaCyc_GH12_452_MONOMER or MetaCyc_GH12_507_MONOMER or MetaCyc_GH12_578_MONOMER or MetaCyc_GH12_613_MONOMER or MetaCyc_GH12_614_MONOMER or MetaCyc_GH12_617_MONOMER or MetaCyc_GH12_623_MONOMER or MetaCyc_GH12_624_MONOMER or MetaCyc_GH12_701_MONOMER or MetaCyc_GH12_712_MONOMER or MetaCyc_GH12_731_MONOMER or MetaCyc_GH12_744_MONOMER or MetaCyc_GH12_853_MONOMER or MetaCyc_GH12_932_MONOMER or MetaCyc_GH12_1065_MONOMER or MetaCyc_GH12_1100_MONOMER or MetaCyc_GH12_1509_MONOMER or MetaCyc_GH12_1637_MONOMER or MetaCyc_GH12_198_MONOMER or MetaCyc_GH12_234_MONOMER | -
MNXR486_i: ATP:adenosine 5'-phosphotransferase | H(+) + AMP + ADP <-> adenosine + ATP | intracellular | 2.7.1.20, 2.7.1.74 | surE | -
MNXR3880_i: Adenosine 5'-monophosphate phosphohydrolase | adenosine + phosphate <-> AMP + H2O | intracellular | 3.1.3.1, 3.1.3.2, 3.1.3.31, 3.1.3.5, 3.1.3.6, 3.6.1.11, 3.6.1.5, 3.6.1.9 | surE | -
MNXR4522_i: Adenosine:phosphate alpha-D-ribosyltransferase | adenosine + phosphate <-> adenine + alpha-D-ribose 1-phosphate(2-) | intracellular | 2.4.2.1, 2.4.2.28 | MetaCyc_GH12_288_MONOMER | -

Genes: pyk, KCR_RS05460, MetaCyc_GH12_154_MONOMER, prs, MetaCyc_GH12_1217_MONOMER, glmM, KCR_RS00710, MetaCyc_GH12_138_MONOMER, purB, MetaCyc_GH12_1378_MONOMER, KCR_RS06695, MetaCyc_GH12_1306_MONOMER, KCR_RS00660, KCR_RS05240, KCR_RS06770, spt4, KCR_RS06945, KCR_RS07970, KCR_RS07975, KCR_RS07980, KCR_RS08280, KCR_RS08340, KCR_RS05410, nrdD, KCR_RS06095, KCR_RS06185, KCR_RS06440, KCR_RS07230, KCR_RS07995, KCR_RS08010, MetaCyc_GH12_1060_MONOMER, KCR_RS08160, MetaCyc_GH12_1598_MONOMER, KCR_RS00825, MetaCyc_GH12_161_MONOMER, surE, KCR_RS02035, KCR_RS02040, MetaCyc_GH12_398_MONOMER, ade, MetaCyc_GH12_374_MONOMER, guaB, MetaCyc_GH12_1082_MONOMER, guaA, MetaCyc_GH12_1134_MONOMER, MetaCyc_GH12_499_MONOMER, rdgB, KCR_RS01580, KCR_RS07905, KCR_RS06705, KCR_RS06710, KCR_RS06715, KCR_RS06720, KCR_RS06725, KCR_RS06730, KCR_RS06735, KCR_RS06740, KCR_RS06745, MetaCyc_GH12_120_MONOMER, MetaCyc_GH12_439_MONOMER, MetaCyc_GH12_452_MONOMER, MetaCyc_GH12_507_MONOMER, MetaCyc_GH12_578_MONOMER, MetaCyc_GH12_613_MONOMER, MetaCyc_GH12_614_MONOMER, MetaCyc_GH12_617_MONOMER, MetaCyc_GH12_623_MONOMER, MetaCyc_GH12_624_MONOMER, MetaCyc_GH12_701_MONOMER, MetaCyc_GH12_712_MONOMER, MetaCyc_GH12_731_MONOMER, MetaCyc_GH12_744_MONOMER, MetaCyc_GH12_853_MONOMER, MetaCyc_GH12_932_MONOMER, MetaCyc_GH12_1065_MONOMER, MetaCyc_GH12_1100_MONOMER, MetaCyc_GH12_1509_MONOMER, MetaCyc_GH12_1637_MONOMER, MetaCyc_GH12_198_MONOMER, MetaCyc_GH12_234_MONOMER, KCR_RS02060, KCR_RS02065, MetaCyc_GH12_403_MONOMER, MetaCyc_GH12_404_MONOMER, arcC, MetaCyc_GH12_1258_MONOMER, MetaCyc_GH12_1_MONOMER, MetaCyc_GH12_46_MONOMER, MetaCyc_GH12_1413_MONOMER, MetaCyc_GH12_892_MONOMER, MetaCyc_GH12_893_MONOMER, MetaCyc_GH12_895_MONOMER, MetaCyc_GH12_897_MONOMER, MetaCyc_GH12_898_MONOMER, MetaCyc_GH12_1534_MONOMER, MetaCyc_GH12_288_MONOMER